IMP biosynthesis via salvage pathway in Pochonia chlamydosporia 170

Class: Purine metabolism. Proteins placed by automatic annotation (unreviewed entries).

Other members. Genes: VFPPC_16165 (A0A179FFT2)
